EMBL GEMs Moorea producens PAL 8 15 08 1: Alanine and Aspartate Metabolism
Organism: Moorea producens PAL 8 15 08 1
7 reactions and 12 genes.
The model file names no subsystems; reactions are grouped by the subsystem or pathway that their identifiers have in BiGG, VMH, KEGG or MetaCyc, so a group may be only a fragment of its pathway.

reaction | equation | compartment | EC | gene rule | PMID
ALAR: Alanine racemase | L-Alanine <-> D-Alanine | cytosol | 5.1.1.1 | WP_070396619.1 | -
ALATA_L: L-alanine transaminase | 2-Oxoglutarate + L-Alanine <-> L-Glutamate + Pyruvate | cytosol | 2.6.1.2 | WP_070393215.1 | -
ASPTA: Aspartate transaminase | 2-Oxoglutarate + L-Aspartate <-> L-Glutamate + Oxaloacetate | cytosol | 2.6.1.1 | WP_070391180.1 or WP_070395104.1 or WP_070396408.1 or WP_070396692.1 | -
ASADi: Aspartate semialdehyde dehydrogenase  irreversible | 4-Phospho-L-aspartate + H+ + NADPH -> L-Aspartate 4-semialdehyde + NADP+ + Phosphate | cytosol | 1.2.1.11 | WP_083305308.1 | -
ASNNpp: L-asparaginase | L-Asparagine + H2O -> L-Aspartate + Ammonium | periplasm | 3.5.1.38 | WP_083305276.1 | -
ASNN: L-asparaginase | L-Asparagine + H2O -> L-Aspartate + Ammonium | cytosol | 3.5.1.38 | WP_070395530.1 or WP_083305276.1 | -
ASNS1: Asparagine synthase (glutamine-hydrolysing) | L-Aspartate + ATP + L-Glutamine + H2O -> AMP + L-Asparagine + L-Glutamate + H+ + Diphosphate | cytosol | 6.3.5.4 | WP_070391265.1 or WP_070393862.1 or WP_070395315.1 | -

Genes: WP_070396619.1, WP_070393215.1, WP_083305308.1, WP_070395530.1, WP_083305276.1, WP_070391265.1, WP_070393862.1, WP_070395315.1, WP_070391180.1, WP_070395104.1, WP_070396408.1, WP_070396692.1